L-valine biosynthesis in Acetitomaculum ruminis DSM 5522

Class: Amino-acid biosynthesis. Proteins placed by automatic annotation (unreviewed entries).

Sub-pathway: L-valine from pyruvate
Step 1 of 4: acetolactate synthase (EC 2.2.1.6). Genes: SAMN05216249_101131 (A0A1I0V3N0), SAMN05216249_10270 (A0A1I0VKM4), SAMN05216249_102156 (A0A1I0VSH5), SAMN05216249_102157 (A0A1I0VTH0)
  2 pyruvate + H(+) = (2S)-2-acetolactate + CO2 [RHEA:25249]
Step 2 of 4: ketol-acid reductoisomerase (NADP(+)) (EC 1.1.1.86); ketol-acid reductoisomerase [NAD(P)(+)] (EC 1.1.1.383). Genes: ilvC (SAMN05216249_101132, A0A1I0V554)
  (2R)-2,3-dihydroxy-3-methylbutanoate + NADP(+) = (2S)-2-acetolactate + NADPH + H(+) [RHEA:22068]
  (2R,3R)-2,3-dihydroxy-3-methylpentanoate + NADP(+) = (S)-2-ethyl-2-hydroxy-3-oxobutanoate + NADPH + H(+) [RHEA:13493]
Step 3 of 4: dihydroxy-acid dehydratase (EC 4.2.1.9). Genes: ilvD (SAMN05216249_10271, A0A1I0VL73)
  (2R)-2,3-dihydroxy-3-methylbutanoate = 3-methyl-2-oxobutanoate + H2O [RHEA:24809]
  (2R,3R)-2,3-dihydroxy-3-methylpentanoate = (S)-3-methyl-2-oxopentanoate + H2O [RHEA:27694]
Step 4 of 4: branched-chain-amino-acid transaminase (EC 2.6.1.42). Genes: SAMN05216249_10653 (A0A1I0XDF0)
  L-isoleucine + 2-oxoglutarate = (S)-3-methyl-2-oxopentanoate + L-glutamate [RHEA:24801]
  L-valine + 2-oxoglutarate = 3-methyl-2-oxobutanoate + L-glutamate [RHEA:24813]
  L-leucine + 2-oxoglutarate = 4-methyl-2-oxopentanoate + L-glutamate [RHEA:18321]
